Fatty acid activation in Desulfotomaculum nigrificans CO 1 SRB
Subsystem of EMBL GEMs Desulfotomaculum nigrificans CO 1 SRB, a genome-scale metabolic model of Desulfotomaculum nigrificans CO 1 SRB. It holds 3 reactions and 2 genes.
The model file names no subsystems; reactions are grouped by the subsystem or pathway that their identifiers have in BiGG, VMH, KEGG or MetaCyc, so a group may be only a fragment of its pathway.

reaction | equation | compartment | EC | gene rule | PMID
Fatty acid  CoA ligase  hexadecanoate | ATP + CoA + Hexadecanoate (n-C16:0) → AMP + Palmitoyl-CoA (n-C16:0CoA) + Diphosphate | cytosol | 6.2.1.3 | WP_013809591.1 or WP_013810436.1 | -
Fatty acid  CoA ligase  hexadecenoate | ATP + CoA + Hexadecenoate (n-C16:1) → AMP + Hexadecenoyl-CoA (n-C16:1CoA) + Diphosphate | cytosol | - | WP_013809591.1 or WP_013810436.1 | -
Fatty acid  CoA ligase  octadecenoate | ATP + CoA + Octadecenoate (n-C18:1) → AMP + Octadecenoyl-CoA (n-C18:1CoA) + Diphosphate | cytosol | - | WP_013809591.1 or WP_013810436.1 | -